Peptidyl-diphthamide biosynthesis in Pediculus humanus corporis

Class: Protein modification. Proteins placed by automatic annotation (unreviewed entries).

Member: diphthine--ammonia ligase (EC 6.3.1.14). Genes: 8236691 (E0VFZ2)
  diphthine-[translation elongation factor 2] + NH4(+) + ATP = diphthamide-[translation elongation factor 2] + AMP + diphosphate + H(+) [RHEA:19753]
Member: 2-(3-amino-3-carboxypropyl)histidine synthase (EC 2.5.1.108). Genes: 8232573 (E0VAN8)
  L-histidyl-[translation elongation factor 2] + S-adenosyl-L-methionine = 2-[(3S)-amino-3-carboxypropyl]-L-histidyl-[translation elongation factor 2] + S-methyl-5'-thioadenosine + H(+) [RHEA:36783]
Member: diphthine methyl ester synthase (EC 2.1.1.314). Genes: 8233395 (E0V961)
  2-[(3S)-amino-3-carboxypropyl]-L-histidyl-[translation elongation factor 2] + 4 S-adenosyl-L-methionine = diphthine methyl ester-[translation elongation factor 2] + 4 S-adenosyl-L-homocysteine + 3 H(+) [RHEA:42652]
Other members. Genes: 8232225 (E0W1W1)
